# hypertensive heart disease

Organism: Mus musculus
Source: Rat Genome Database disease ontology annotations
Evidence codes: ISO sequence orthology

A heart disease that is caused by high blood pressure.

Genes annotated directly (2):
- Nppb (natriuretic peptide type B): ISO PMID:21403100
- Mir21a (microRNA 21a): ISO PMID:32040481

Identifier: DOID:11516
Parent terms: is a heart disease
